Pathway: O-Antigen repeat unit biosynthesis - Mycobacterium canettii CIPT 140070017
KEGG pathway mcz00542
Organism: Mycobacterium canettii CIPT 140070017 (Prokaryotes > Bacteria > Actinomycetota > Mycobacterium)
Projected from a reference pathway through KEGG orthologs, so not all of it need apply to this organism.
Class: Metabolism > Glycan biosynthesis and metabolism

Genes
rfe (BN45_30375): Putative undecapaprenyl-phosphate alpha-N-acetylglucosaminyltransferase Rfe (UDP-GlcNac transferase) [K02851; EC 2.7.8.33, 2.7.8.35]
